One subsystem of ecMitoYeast_batch (mitoYeast-GEM), a genome-scale metabolic model of Saccharomyces cerevisiae S288C: 731 reactions and 29 genes (part 7 of 7).

604. TAG lipase (1-16:1, 2-16:1, 3-16:0), lipid particle (No4)
   2.2584e-05 holo_prot_Q12043 [cytoplasm] + pmet_r_3268 [lipid particle] → H+ [lipid particle] + palmitate [lipid particle] + diglyceride (1-16:1, 2-16:1) [lipid particle]
   Genes: TGL5

605. diacylglycerol acyltransferase (1-16:1, 2-18:1, 3-16:0), lipid particle (No1)
   palmitoyl-CoA [lipid particle] + diglyceride (1-16:1, 2-18:1) [lipid particle] + 0.00030193 holo_prot_Q08650 [cytoplasm] → coenzyme A [lipid particle] + triglyceride (1-16:1, 2-18:1, 3-16:0) [lipid particle]
   Genes: DGA1

606. TAG lipase (1-16:1, 2-18:1, 3-16:0), lipid particle (arm)
   triglyceride (1-16:1, 2-18:1, 3-16:0) + H2O → pmet_r_3284  (lipid particle)
   Genes: LDH1 or TGL4 or TGL3 or TGL5

607. TAG lipase (1-16:1, 2-18:1, 3-16:0), lipid particle (No1)
   2.2584e-05 holo_prot_P38139 [cytoplasm] + pmet_r_3284 [lipid particle] → H+ [lipid particle] + palmitate [lipid particle] + diglyceride (1-16:1, 2-18:1) [lipid particle]
   Genes: LDH1

608. diacylglycerol acyltransferase (1-16:1, 2-18:1, 3-16:1), lipid particle (No1)
   palmitoleoyl-CoA(4-) [lipid particle] + diglyceride (1-16:1, 2-18:1) [lipid particle] + 0.00030193 holo_prot_Q08650 [cytoplasm] → coenzyme A [lipid particle] + triglyceride (1-16:1, 2-18:1, 3-16:1) [lipid particle]
   Genes: DGA1

609. TAG lipase (1-16:1, 2-18:1, 3-16:1), lipid particle (arm)
   triglyceride (1-16:1, 2-18:1, 3-16:1) + H2O → pmet_r_3285  (lipid particle)
   Genes: LDH1 or TGL4 or TGL3 or TGL5

610. TAG lipase (1-16:1, 2-18:1, 3-16:1), lipid particle (No1)
   2.2584e-05 holo_prot_P38139 [cytoplasm] + pmet_r_3285 [lipid particle] → H+ [lipid particle] + palmitoleate [lipid particle] + diglyceride (1-16:1, 2-18:1) [lipid particle]
   Genes: LDH1

611. diacylglycerol acyltransferase (1-16:1, 2-18:1, 3-18:0), lipid particle (No1)
   stearoyl-CoA [lipid particle] + diglyceride (1-16:1, 2-18:1) [lipid particle] + 0.00030193 holo_prot_Q08650 [cytoplasm] → coenzyme A [lipid particle] + triglyceride (1-16:1, 2-18:1, 3-18:0) [lipid particle]
   Genes: DGA1

612. TAG lipase (1-16:1, 2-18:1, 3-18:0), lipid particle (arm)
   triglyceride (1-16:1, 2-18:1, 3-18:0) + H2O → pmet_r_3286  (lipid particle)
   Genes: LDH1 or TGL4 or TGL3 or TGL5

613. TAG lipase (1-16:1, 2-18:1, 3-18:0), lipid particle (No1)
   2.2584e-05 holo_prot_P38139 [cytoplasm] + pmet_r_3286 [lipid particle] → H+ [lipid particle] + stearate [lipid particle] + diglyceride (1-16:1, 2-18:1) [lipid particle]
   Genes: LDH1

614. diacylglycerol acyltransferase (1-16:1, 2-18:1, 3-18:1), lipid particle (No1)
   oleoyl-CoA [lipid particle] + diglyceride (1-16:1, 2-18:1) [lipid particle] + 0.00030193 holo_prot_Q08650 [cytoplasm] → coenzyme A [lipid particle] + triglyceride (1-16:1, 2-18:1, 3-18:1) [lipid particle]
   Genes: DGA1

615. TAG lipase (1-16:1, 2-18:1, 3-18:1), lipid particle (arm)
   triglyceride (1-16:1, 2-18:1, 3-18:1) + H2O → pmet_r_3287  (lipid particle)
   Genes: LDH1 or TGL4 or TGL3 or TGL5

616. TAG lipase (1-16:1, 2-18:1, 3-18:1), lipid particle (No1)
   2.2584e-05 holo_prot_P38139 [cytoplasm] + pmet_r_3287 [lipid particle] → H+ [lipid particle] + oleate [lipid particle] + diglyceride (1-16:1, 2-18:1) [lipid particle]
   Genes: LDH1

617. DAG lipase (1-16:1, 2-18:1), lipid particle (No1)
   diglyceride (1-16:1, 2-18:1) [lipid particle] + H2O [lipid particle] + 2.2584e-05 holo_prot_P40308 [cytoplasm] → H+ [lipid particle] + oleate [lipid particle] + 1-monoglyceride (16:1) [lipid particle]
   Genes: TGL3

618. TAG lipase (1-16:1, 2-18:1, 3-18:1), lipid particle (No2)
   2.2584e-05 holo_prot_P36165 [cytoplasm] + pmet_r_3287 [lipid particle] → H+ [lipid particle] + oleate [lipid particle] + diglyceride (1-16:1, 2-18:1) [lipid particle]
   Genes: TGL4

619. TAG lipase (1-16:1, 2-18:1, 3-18:1), lipid particle (No3)
   2.2584e-05 holo_prot_P40308 [cytoplasm] + pmet_r_3287 [lipid particle] → H+ [lipid particle] + oleate [lipid particle] + diglyceride (1-16:1, 2-18:1) [lipid particle]
   Genes: TGL3

620. TAG lipase (1-16:1, 2-18:1, 3-18:1), lipid particle (No4)
   2.2584e-05 holo_prot_Q12043 [cytoplasm] + pmet_r_3287 [lipid particle] → H+ [lipid particle] + oleate [lipid particle] + diglyceride (1-16:1, 2-18:1) [lipid particle]
   Genes: TGL5

621. TAG lipase (1-16:1, 2-18:1, 3-18:0), lipid particle (No2)
   2.2584e-05 holo_prot_P36165 [cytoplasm] + pmet_r_3286 [lipid particle] → H+ [lipid particle] + stearate [lipid particle] + diglyceride (1-16:1, 2-18:1) [lipid particle]
   Genes: TGL4

622. TAG lipase (1-16:1, 2-18:1, 3-18:0), lipid particle (No3)
   2.2584e-05 holo_prot_P40308 [cytoplasm] + pmet_r_3286 [lipid particle] → H+ [lipid particle] + stearate [lipid particle] + diglyceride (1-16:1, 2-18:1) [lipid particle]
   Genes: TGL3

623. TAG lipase (1-16:1, 2-18:1, 3-18:0), lipid particle (No4)
   2.2584e-05 holo_prot_Q12043 [cytoplasm] + pmet_r_3286 [lipid particle] → H+ [lipid particle] + stearate [lipid particle] + diglyceride (1-16:1, 2-18:1) [lipid particle]
   Genes: TGL5

624. TAG lipase (1-16:1, 2-18:1, 3-16:1), lipid particle (No2)
   2.2584e-05 holo_prot_P36165 [cytoplasm] + pmet_r_3285 [lipid particle] → H+ [lipid particle] + palmitoleate [lipid particle] + diglyceride (1-16:1, 2-18:1) [lipid particle]
   Genes: TGL4

625. TAG lipase (1-16:1, 2-18:1, 3-16:1), lipid particle (No3)
   2.2584e-05 holo_prot_P40308 [cytoplasm] + pmet_r_3285 [lipid particle] → H+ [lipid particle] + palmitoleate [lipid particle] + diglyceride (1-16:1, 2-18:1) [lipid particle]
   Genes: TGL3

626. TAG lipase (1-16:1, 2-18:1, 3-16:1), lipid particle (No4)
   2.2584e-05 holo_prot_Q12043 [cytoplasm] + pmet_r_3285 [lipid particle] → H+ [lipid particle] + palmitoleate [lipid particle] + diglyceride (1-16:1, 2-18:1) [lipid particle]
   Genes: TGL5

627. TAG lipase (1-16:1, 2-18:1, 3-16:0), lipid particle (No2)
   2.2584e-05 holo_prot_P36165 [cytoplasm] + pmet_r_3284 [lipid particle] → H+ [lipid particle] + palmitate [lipid particle] + diglyceride (1-16:1, 2-18:1) [lipid particle]
   Genes: TGL4

628. TAG lipase (1-16:1, 2-18:1, 3-16:0), lipid particle (No3)
   2.2584e-05 holo_prot_P40308 [cytoplasm] + pmet_r_3284 [lipid particle] → H+ [lipid particle] + palmitate [lipid particle] + diglyceride (1-16:1, 2-18:1) [lipid particle]
   Genes: TGL3

629. TAG lipase (1-16:1, 2-18:1, 3-16:0), lipid particle (No4)
   2.2584e-05 holo_prot_Q12043 [cytoplasm] + pmet_r_3284 [lipid particle] → H+ [lipid particle] + palmitate [lipid particle] + diglyceride (1-16:1, 2-18:1) [lipid particle]
   Genes: TGL5

630. diacylglycerol acyltransferase (1-18:0, 2-16:1, 3-16:0), lipid particle (No1)
   palmitoyl-CoA [lipid particle] + diglyceride (1-18:0, 2-16:1) [lipid particle] + 0.00030193 holo_prot_Q08650 [cytoplasm] → coenzyme A [lipid particle] + triglyceride (1-18:0, 2-16:1, 3-16:0) [lipid particle]
   Genes: DGA1

631. TAG lipase (1-18:0, 2-16:1, 3-16:0), lipid particle (arm)
   triglyceride (1-18:0, 2-16:1, 3-16:0) + H2O → pmet_r_3272  (lipid particle)
   Genes: LDH1 or TGL4 or TGL3 or TGL5

632. TAG lipase (1-18:0, 2-16:1, 3-16:0), lipid particle (No1)
   2.2584e-05 holo_prot_P38139 [cytoplasm] + pmet_r_3272 [lipid particle] → H+ [lipid particle] + palmitate [lipid particle] + diglyceride (1-18:0, 2-16:1) [lipid particle]
   Genes: LDH1

633. diacylglycerol acyltransferase (1-18:0, 2-16:1, 3-16:1), lipid particle (No1)
   palmitoleoyl-CoA(4-) [lipid particle] + diglyceride (1-18:0, 2-16:1) [lipid particle] + 0.00030193 holo_prot_Q08650 [cytoplasm] → coenzyme A [lipid particle] + triglyceride (1-18:0, 2-16:1, 3-16:1) [lipid particle]
   Genes: DGA1

634. TAG lipase (1-18:0, 2-16:1, 3-16:1), lipid particle (arm)
   triglyceride (1-18:0, 2-16:1, 3-16:1) + H2O → pmet_r_3273  (lipid particle)
   Genes: LDH1 or TGL4 or TGL3 or TGL5

635. TAG lipase (1-18:0, 2-16:1, 3-16:1), lipid particle (No1)
   2.2584e-05 holo_prot_P38139 [cytoplasm] + pmet_r_3273 [lipid particle] → H+ [lipid particle] + palmitoleate [lipid particle] + diglyceride (1-18:0, 2-16:1) [lipid particle]
   Genes: LDH1

636. diacylglycerol acyltransferase (1-18:0, 2-16:1, 3-18:0), lipid particle (No1)
   stearoyl-CoA [lipid particle] + diglyceride (1-18:0, 2-16:1) [lipid particle] + 0.00030193 holo_prot_Q08650 [cytoplasm] → coenzyme A [lipid particle] + triglyceride (1-18:0, 2-16:1, 3-18:0) [lipid particle]
   Genes: DGA1

637. TAG lipase (1-18:0, 2-16:1, 3-18:0), lipid particle (arm)
   triglyceride (1-18:0, 2-16:1, 3-18:0) + H2O → pmet_r_3274  (lipid particle)
   Genes: LDH1 or TGL4 or TGL3 or TGL5

638. TAG lipase (1-18:0, 2-16:1, 3-18:0), lipid particle (No1)
   2.2584e-05 holo_prot_P38139 [cytoplasm] + pmet_r_3274 [lipid particle] → H+ [lipid particle] + stearate [lipid particle] + diglyceride (1-18:0, 2-16:1) [lipid particle]
   Genes: LDH1

639. diacylglycerol acyltransferase (1-18:0, 2-16:1, 3-18:1), lipid particle (No1)
   oleoyl-CoA [lipid particle] + diglyceride (1-18:0, 2-16:1) [lipid particle] + 0.00030193 holo_prot_Q08650 [cytoplasm] → coenzyme A [lipid particle] + triglyceride (1-18:0, 2-16:1, 3-18:1) [lipid particle]
   Genes: DGA1

640. TAG lipase (1-18:0, 2-16:1, 3-18:1), lipid particle (arm)
   triglyceride (1-18:0, 2-16:1, 3-18:1) + H2O → pmet_r_3275  (lipid particle)
   Genes: LDH1 or TGL4 or TGL3 or TGL5

641. TAG lipase (1-18:0, 2-16:1, 3-18:1), lipid particle (No1)
   2.2584e-05 holo_prot_P38139 [cytoplasm] + pmet_r_3275 [lipid particle] → H+ [lipid particle] + oleate [lipid particle] + diglyceride (1-18:0, 2-16:1) [lipid particle]
   Genes: LDH1

642. DAG lipase (1-18:0, 2-16:1), lipid particle (No1)
   diglyceride (1-18:0, 2-16:1) [lipid particle] + H2O [lipid particle] + 2.2584e-05 holo_prot_P40308 [cytoplasm] → H+ [lipid particle] + palmitoleate [lipid particle] + 1-monoglyceride (18:0) [lipid particle]
   Genes: TGL3

643. MAG lipase (1-18:0), lipid particle (No1)
   H2O [lipid particle] + 1-monoglyceride (18:0) [lipid particle] + 0.00024582 holo_prot_P28321 [cytoplasm] → H+ [lipid particle] + stearate [lipid particle] + glycerol [lipid particle]
   Genes: YJU3

644. TAG lipase (1-18:0, 2-16:1, 3-18:1), lipid particle (No2)
   2.2584e-05 holo_prot_P36165 [cytoplasm] + pmet_r_3275 [lipid particle] → H+ [lipid particle] + oleate [lipid particle] + diglyceride (1-18:0, 2-16:1) [lipid particle]
   Genes: TGL4

645. TAG lipase (1-18:0, 2-16:1, 3-18:1), lipid particle (No3)
   2.2584e-05 holo_prot_P40308 [cytoplasm] + pmet_r_3275 [lipid particle] → H+ [lipid particle] + oleate [lipid particle] + diglyceride (1-18:0, 2-16:1) [lipid particle]
   Genes: TGL3

646. TAG lipase (1-18:0, 2-16:1, 3-18:1), lipid particle (No4)
   2.2584e-05 holo_prot_Q12043 [cytoplasm] + pmet_r_3275 [lipid particle] → H+ [lipid particle] + oleate [lipid particle] + diglyceride (1-18:0, 2-16:1) [lipid particle]
   Genes: TGL5

647. TAG lipase (1-18:0, 2-16:1, 3-18:0), lipid particle (No2)
   2.2584e-05 holo_prot_P36165 [cytoplasm] + pmet_r_3274 [lipid particle] → H+ [lipid particle] + stearate [lipid particle] + diglyceride (1-18:0, 2-16:1) [lipid particle]
   Genes: TGL4

648. TAG lipase (1-18:0, 2-16:1, 3-18:0), lipid particle (No3)
   2.2584e-05 holo_prot_P40308 [cytoplasm] + pmet_r_3274 [lipid particle] → H+ [lipid particle] + stearate [lipid particle] + diglyceride (1-18:0, 2-16:1) [lipid particle]
   Genes: TGL3

649. TAG lipase (1-18:0, 2-16:1, 3-18:0), lipid particle (No4)
   2.2584e-05 holo_prot_Q12043 [cytoplasm] + pmet_r_3274 [lipid particle] → H+ [lipid particle] + stearate [lipid particle] + diglyceride (1-18:0, 2-16:1) [lipid particle]
   Genes: TGL5

650. TAG lipase (1-18:0, 2-16:1, 3-16:1), lipid particle (No2)
   2.2584e-05 holo_prot_P36165 [cytoplasm] + pmet_r_3273 [lipid particle] → H+ [lipid particle] + palmitoleate [lipid particle] + diglyceride (1-18:0, 2-16:1) [lipid particle]
   Genes: TGL4

651. TAG lipase (1-18:0, 2-16:1, 3-16:1), lipid particle (No3)
   2.2584e-05 holo_prot_P40308 [cytoplasm] + pmet_r_3273 [lipid particle] → H+ [lipid particle] + palmitoleate [lipid particle] + diglyceride (1-18:0, 2-16:1) [lipid particle]
   Genes: TGL3

652. TAG lipase (1-18:0, 2-16:1, 3-16:1), lipid particle (No4)
   2.2584e-05 holo_prot_Q12043 [cytoplasm] + pmet_r_3273 [lipid particle] → H+ [lipid particle] + palmitoleate [lipid particle] + diglyceride (1-18:0, 2-16:1) [lipid particle]
   Genes: TGL5

653. TAG lipase (1-18:0, 2-16:1, 3-16:0), lipid particle (No2)
   2.2584e-05 holo_prot_P36165 [cytoplasm] + pmet_r_3272 [lipid particle] → H+ [lipid particle] + palmitate [lipid particle] + diglyceride (1-18:0, 2-16:1) [lipid particle]
   Genes: TGL4

654. TAG lipase (1-18:0, 2-16:1, 3-16:0), lipid particle (No3)
   2.2584e-05 holo_prot_P40308 [cytoplasm] + pmet_r_3272 [lipid particle] → H+ [lipid particle] + palmitate [lipid particle] + diglyceride (1-18:0, 2-16:1) [lipid particle]
   Genes: TGL3

655. TAG lipase (1-18:0, 2-16:1, 3-16:0), lipid particle (No4)
   2.2584e-05 holo_prot_Q12043 [cytoplasm] + pmet_r_3272 [lipid particle] → H+ [lipid particle] + palmitate [lipid particle] + diglyceride (1-18:0, 2-16:1) [lipid particle]
   Genes: TGL5

656. diacylglycerol acyltransferase (1-18:0, 2-18:1, 3-16:0), lipid particle (No1)
   palmitoyl-CoA [lipid particle] + diglyceride (1-18:0, 2-18:1) [lipid particle] + 0.00030193 holo_prot_Q08650 [cytoplasm] → coenzyme A [lipid particle] + triglyceride (1-18:0, 2-18:1, 3-16:0) [lipid particle]
   Genes: DGA1

657. TAG lipase (1-18:0, 2-18:1, 3-16:0), lipid particle (arm)
   triglyceride (1-18:0, 2-18:1, 3-16:0) + H2O → pmet_r_3288  (lipid particle)
   Genes: LDH1 or TGL4 or TGL3 or TGL5

658. TAG lipase (1-18:0, 2-18:1, 3-16:0), lipid particle (No1)
   2.2584e-05 holo_prot_P38139 [cytoplasm] + pmet_r_3288 [lipid particle] → H+ [lipid particle] + palmitate [lipid particle] + diglyceride (1-18:0, 2-18:1) [lipid particle]
   Genes: LDH1

659. diacylglycerol acyltransferase (1-18:0, 2-18:1, 3-16:1), lipid particle (No1)
   palmitoleoyl-CoA(4-) [lipid particle] + diglyceride (1-18:0, 2-18:1) [lipid particle] + 0.00030193 holo_prot_Q08650 [cytoplasm] → coenzyme A [lipid particle] + triglyceride (1-18:0, 2-18:1, 3-16:1) [lipid particle]
   Genes: DGA1

660. TAG lipase (1-18:0, 2-18:1, 3-16:1), lipid particle (arm)
   triglyceride (1-18:0, 2-18:1, 3-16:1) + H2O → pmet_r_3289  (lipid particle)
   Genes: LDH1 or TGL4 or TGL3 or TGL5

661. TAG lipase (1-18:0, 2-18:1, 3-16:1), lipid particle (No1)
   2.2584e-05 holo_prot_P38139 [cytoplasm] + pmet_r_3289 [lipid particle] → H+ [lipid particle] + palmitoleate [lipid particle] + diglyceride (1-18:0, 2-18:1) [lipid particle]
   Genes: LDH1

662. diacylglycerol acyltransferase (1-18:0, 2-18:1, 3-18:0), lipid particle (No1)
   stearoyl-CoA [lipid particle] + diglyceride (1-18:0, 2-18:1) [lipid particle] + 0.00030193 holo_prot_Q08650 [cytoplasm] → coenzyme A [lipid particle] + triglyceride (1-18:0, 2-18:1, 3-18:0) [lipid particle]
   Genes: DGA1

663. TAG lipase (1-18:0, 2-18:1, 3-18:0), lipid particle (arm)
   triglyceride (1-18:0, 2-18:1, 3-18:0) + H2O → pmet_r_3290  (lipid particle)
   Genes: LDH1 or TGL4 or TGL3 or TGL5

664. TAG lipase (1-18:0, 2-18:1, 3-18:0), lipid particle (No1)
   2.2584e-05 holo_prot_P38139 [cytoplasm] + pmet_r_3290 [lipid particle] → H+ [lipid particle] + stearate [lipid particle] + diglyceride (1-18:0, 2-18:1) [lipid particle]
   Genes: LDH1

665. diacylglycerol acyltransferase (1-18:0, 2-18:1, 3-18:1), lipid particle (No1)
   oleoyl-CoA [lipid particle] + diglyceride (1-18:0, 2-18:1) [lipid particle] + 0.00030193 holo_prot_Q08650 [cytoplasm] → coenzyme A [lipid particle] + triglyceride (1-18:0, 2-18:1, 3-18:1) [lipid particle]
   Genes: DGA1

666. TAG lipase (1-18:0, 2-18:1, 3-18:1), lipid particle (arm)
   triglyceride (1-18:0, 2-18:1, 3-18:1) + H2O → pmet_r_3291  (lipid particle)
   Genes: LDH1 or TGL4 or TGL3 or TGL5

667. TAG lipase (1-18:0, 2-18:1, 3-18:1), lipid particle (No1)
   2.2584e-05 holo_prot_P38139 [cytoplasm] + pmet_r_3291 [lipid particle] → H+ [lipid particle] + oleate [lipid particle] + diglyceride (1-18:0, 2-18:1) [lipid particle]
   Genes: LDH1

668. DAG lipase (1-18:0, 2-18:1), lipid particle (No1)
   diglyceride (1-18:0, 2-18:1) [lipid particle] + H2O [lipid particle] + 2.2584e-05 holo_prot_P40308 [cytoplasm] → H+ [lipid particle] + oleate [lipid particle] + 1-monoglyceride (18:0) [lipid particle]
   Genes: TGL3

669. TAG lipase (1-18:0, 2-18:1, 3-18:1), lipid particle (No2)
   2.2584e-05 holo_prot_P36165 [cytoplasm] + pmet_r_3291 [lipid particle] → H+ [lipid particle] + oleate [lipid particle] + diglyceride (1-18:0, 2-18:1) [lipid particle]
   Genes: TGL4

670. TAG lipase (1-18:0, 2-18:1, 3-18:1), lipid particle (No3)
   2.2584e-05 holo_prot_P40308 [cytoplasm] + pmet_r_3291 [lipid particle] → H+ [lipid particle] + oleate [lipid particle] + diglyceride (1-18:0, 2-18:1) [lipid particle]
   Genes: TGL3

671. TAG lipase (1-18:0, 2-18:1, 3-18:1), lipid particle (No4)
   2.2584e-05 holo_prot_Q12043 [cytoplasm] + pmet_r_3291 [lipid particle] → H+ [lipid particle] + oleate [lipid particle] + diglyceride (1-18:0, 2-18:1) [lipid particle]
   Genes: TGL5

672. TAG lipase (1-18:0, 2-18:1, 3-18:0), lipid particle (No2)
   2.2584e-05 holo_prot_P36165 [cytoplasm] + pmet_r_3290 [lipid particle] → H+ [lipid particle] + stearate [lipid particle] + diglyceride (1-18:0, 2-18:1) [lipid particle]
   Genes: TGL4

673. TAG lipase (1-18:0, 2-18:1, 3-18:0), lipid particle (No3)
   2.2584e-05 holo_prot_P40308 [cytoplasm] + pmet_r_3290 [lipid particle] → H+ [lipid particle] + stearate [lipid particle] + diglyceride (1-18:0, 2-18:1) [lipid particle]
   Genes: TGL3

674. TAG lipase (1-18:0, 2-18:1, 3-18:0), lipid particle (No4)
   2.2584e-05 holo_prot_Q12043 [cytoplasm] + pmet_r_3290 [lipid particle] → H+ [lipid particle] + stearate [lipid particle] + diglyceride (1-18:0, 2-18:1) [lipid particle]
   Genes: TGL5

675. TAG lipase (1-18:0, 2-18:1, 3-16:1), lipid particle (No2)
   2.2584e-05 holo_prot_P36165 [cytoplasm] + pmet_r_3289 [lipid particle] → H+ [lipid particle] + palmitoleate [lipid particle] + diglyceride (1-18:0, 2-18:1) [lipid particle]
   Genes: TGL4

676. TAG lipase (1-18:0, 2-18:1, 3-16:1), lipid particle (No3)
   2.2584e-05 holo_prot_P40308 [cytoplasm] + pmet_r_3289 [lipid particle] → H+ [lipid particle] + palmitoleate [lipid particle] + diglyceride (1-18:0, 2-18:1) [lipid particle]
   Genes: TGL3

677. TAG lipase (1-18:0, 2-18:1, 3-16:1), lipid particle (No4)
   2.2584e-05 holo_prot_Q12043 [cytoplasm] + pmet_r_3289 [lipid particle] → H+ [lipid particle] + palmitoleate [lipid particle] + diglyceride (1-18:0, 2-18:1) [lipid particle]
   Genes: TGL5

678. TAG lipase (1-18:0, 2-18:1, 3-16:0), lipid particle (No2)
   2.2584e-05 holo_prot_P36165 [cytoplasm] + pmet_r_3288 [lipid particle] → H+ [lipid particle] + palmitate [lipid particle] + diglyceride (1-18:0, 2-18:1) [lipid particle]
   Genes: TGL4

679. TAG lipase (1-18:0, 2-18:1, 3-16:0), lipid particle (No3)
   2.2584e-05 holo_prot_P40308 [cytoplasm] + pmet_r_3288 [lipid particle] → H+ [lipid particle] + palmitate [lipid particle] + diglyceride (1-18:0, 2-18:1) [lipid particle]
   Genes: TGL3

680. TAG lipase (1-18:0, 2-18:1, 3-16:0), lipid particle (No4)
   2.2584e-05 holo_prot_Q12043 [cytoplasm] + pmet_r_3288 [lipid particle] → H+ [lipid particle] + palmitate [lipid particle] + diglyceride (1-18:0, 2-18:1) [lipid particle]
   Genes: TGL5

681. diacylglycerol acyltransferase (1-18:1, 2-16:1, 3-16:0), lipid particle (No1)
   palmitoyl-CoA [lipid particle] + diglyceride (1-18:1, 2-16:1) [lipid particle] + 0.00030193 holo_prot_Q08650 [cytoplasm] → coenzyme A [lipid particle] + triglyceride (1-18:1, 2-16:1, 3-16:0) [lipid particle]
   Genes: DGA1

682. TAG lipase (1-18:1, 2-16:1, 3-16:0), lipid particle (arm)
   triglyceride (1-18:1, 2-16:1, 3-16:0) + H2O → pmet_r_3276  (lipid particle)
   Genes: LDH1 or TGL4 or TGL3 or TGL5

683. TAG lipase (1-18:1, 2-16:1, 3-16:0), lipid particle (No1)
   2.2584e-05 holo_prot_P38139 [cytoplasm] + pmet_r_3276 [lipid particle] → H+ [lipid particle] + palmitate [lipid particle] + diglyceride (1-18:1, 2-16:1) [lipid particle]
   Genes: LDH1

684. diacylglycerol acyltransferase (1-18:1, 2-16:1, 3-16:1), lipid particle (No1)
   palmitoleoyl-CoA(4-) [lipid particle] + diglyceride (1-18:1, 2-16:1) [lipid particle] + 0.00030193 holo_prot_Q08650 [cytoplasm] → coenzyme A [lipid particle] + triglyceride (1-18:1, 2-16:1, 3-16:1) [lipid particle]
   Genes: DGA1

685. TAG lipase (1-18:1, 2-16:1, 3-16:1), lipid particle (arm)
   triglyceride (1-18:1, 2-16:1, 3-16:1) + H2O → pmet_r_3277  (lipid particle)
   Genes: LDH1 or TGL4 or TGL3 or TGL5

686. TAG lipase (1-18:1, 2-16:1, 3-16:1), lipid particle (No1)
   2.2584e-05 holo_prot_P38139 [cytoplasm] + pmet_r_3277 [lipid particle] → H+ [lipid particle] + palmitoleate [lipid particle] + diglyceride (1-18:1, 2-16:1) [lipid particle]
   Genes: LDH1

687. diacylglycerol acyltransferase (1-18:1, 2-16:1, 3-18:0), lipid particle (No1)
   stearoyl-CoA [lipid particle] + diglyceride (1-18:1, 2-16:1) [lipid particle] + 0.00030193 holo_prot_Q08650 [cytoplasm] → coenzyme A [lipid particle] + triglyceride (1-18:1, 2-16:1, 3-18:0) [lipid particle]
   Genes: DGA1

688. TAG lipase (1-18:1, 2-16:1, 3-18:0), lipid particle (arm)
   triglyceride (1-18:1, 2-16:1, 3-18:0) + H2O → pmet_r_3278  (lipid particle)
   Genes: LDH1 or TGL4 or TGL3 or TGL5

689. TAG lipase (1-18:1, 2-16:1, 3-18:0), lipid particle (No1)
   2.2584e-05 holo_prot_P38139 [cytoplasm] + pmet_r_3278 [lipid particle] → H+ [lipid particle] + stearate [lipid particle] + diglyceride (1-18:1, 2-16:1) [lipid particle]
   Genes: LDH1

690. diacylglycerol acyltransferase (1-18:1, 2-16:1, 3-18:1), lipid particle (No1)
   oleoyl-CoA [lipid particle] + diglyceride (1-18:1, 2-16:1) [lipid particle] + 0.00030193 holo_prot_Q08650 [cytoplasm] → coenzyme A [lipid particle] + triglyceride (1-18:1, 2-16:1, 3-18:1) [lipid particle]
   Genes: DGA1

691. TAG lipase (1-18:1, 2-16:1, 3-18:1), lipid particle (arm)
   triglyceride (1-18:1, 2-16:1, 3-18:1) + H2O → pmet_r_3279  (lipid particle)
   Genes: LDH1 or TGL4 or TGL3 or TGL5

692. TAG lipase (1-18:1, 2-16:1, 3-18:1), lipid particle (No1)
   2.2584e-05 holo_prot_P38139 [cytoplasm] + pmet_r_3279 [lipid particle] → H+ [lipid particle] + oleate [lipid particle] + diglyceride (1-18:1, 2-16:1) [lipid particle]
   Genes: LDH1

693. DAG lipase (1-18:1, 2-16:1), lipid particle (No1)
   diglyceride (1-18:1, 2-16:1) [lipid particle] + H2O [lipid particle] + 2.2584e-05 holo_prot_P40308 [cytoplasm] → H+ [lipid particle] + palmitoleate [lipid particle] + 1-monoglyceride (18:1) [lipid particle]
   Genes: TGL3

694. MAG lipase (1-18:1), lipid particle (No1)
   H2O [lipid particle] + 1-monoglyceride (18:1) [lipid particle] + 0.00024582 holo_prot_P28321 [cytoplasm] → H+ [lipid particle] + oleate [lipid particle] + glycerol [lipid particle]
   Genes: YJU3

695. TAG lipase (1-18:1, 2-16:1, 3-18:1), lipid particle (No2)
   2.2584e-05 holo_prot_P36165 [cytoplasm] + pmet_r_3279 [lipid particle] → H+ [lipid particle] + oleate [lipid particle] + diglyceride (1-18:1, 2-16:1) [lipid particle]
   Genes: TGL4

696. TAG lipase (1-18:1, 2-16:1, 3-18:1), lipid particle (No3)
   2.2584e-05 holo_prot_P40308 [cytoplasm] + pmet_r_3279 [lipid particle] → H+ [lipid particle] + oleate [lipid particle] + diglyceride (1-18:1, 2-16:1) [lipid particle]
   Genes: TGL3

697. TAG lipase (1-18:1, 2-16:1, 3-18:1), lipid particle (No4)
   2.2584e-05 holo_prot_Q12043 [cytoplasm] + pmet_r_3279 [lipid particle] → H+ [lipid particle] + oleate [lipid particle] + diglyceride (1-18:1, 2-16:1) [lipid particle]
   Genes: TGL5

698. TAG lipase (1-18:1, 2-16:1, 3-18:0), lipid particle (No2)
   2.2584e-05 holo_prot_P36165 [cytoplasm] + pmet_r_3278 [lipid particle] → H+ [lipid particle] + stearate [lipid particle] + diglyceride (1-18:1, 2-16:1) [lipid particle]
   Genes: TGL4

699. TAG lipase (1-18:1, 2-16:1, 3-18:0), lipid particle (No3)
   2.2584e-05 holo_prot_P40308 [cytoplasm] + pmet_r_3278 [lipid particle] → H+ [lipid particle] + stearate [lipid particle] + diglyceride (1-18:1, 2-16:1) [lipid particle]
   Genes: TGL3

700. TAG lipase (1-18:1, 2-16:1, 3-18:0), lipid particle (No4)
   2.2584e-05 holo_prot_Q12043 [cytoplasm] + pmet_r_3278 [lipid particle] → H+ [lipid particle] + stearate [lipid particle] + diglyceride (1-18:1, 2-16:1) [lipid particle]
   Genes: TGL5

701. TAG lipase (1-18:1, 2-16:1, 3-16:1), lipid particle (No2)
   2.2584e-05 holo_prot_P36165 [cytoplasm] + pmet_r_3277 [lipid particle] → H+ [lipid particle] + palmitoleate [lipid particle] + diglyceride (1-18:1, 2-16:1) [lipid particle]
   Genes: TGL4

702. TAG lipase (1-18:1, 2-16:1, 3-16:1), lipid particle (No3)
   2.2584e-05 holo_prot_P40308 [cytoplasm] + pmet_r_3277 [lipid particle] → H+ [lipid particle] + palmitoleate [lipid particle] + diglyceride (1-18:1, 2-16:1) [lipid particle]
   Genes: TGL3

703. TAG lipase (1-18:1, 2-16:1, 3-16:1), lipid particle (No4)
   2.2584e-05 holo_prot_Q12043 [cytoplasm] + pmet_r_3277 [lipid particle] → H+ [lipid particle] + palmitoleate [lipid particle] + diglyceride (1-18:1, 2-16:1) [lipid particle]
   Genes: TGL5

704. TAG lipase (1-18:1, 2-16:1, 3-16:0), lipid particle (No2)
   2.2584e-05 holo_prot_P36165 [cytoplasm] + pmet_r_3276 [lipid particle] → H+ [lipid particle] + palmitate [lipid particle] + diglyceride (1-18:1, 2-16:1) [lipid particle]
   Genes: TGL4

705. TAG lipase (1-18:1, 2-16:1, 3-16:0), lipid particle (No3)
   2.2584e-05 holo_prot_P40308 [cytoplasm] + pmet_r_3276 [lipid particle] → H+ [lipid particle] + palmitate [lipid particle] + diglyceride (1-18:1, 2-16:1) [lipid particle]
   Genes: TGL3

706. TAG lipase (1-18:1, 2-16:1, 3-16:0), lipid particle (No4)
   2.2584e-05 holo_prot_Q12043 [cytoplasm] + pmet_r_3276 [lipid particle] → H+ [lipid particle] + palmitate [lipid particle] + diglyceride (1-18:1, 2-16:1) [lipid particle]
   Genes: TGL5

707. diacylglycerol acyltransferase (1-18:1, 2-18:1, 3-16:0), lipid particle (No1)
   palmitoyl-CoA [lipid particle] + diglyceride (1-18:1, 2-18:1) [lipid particle] + 0.00030193 holo_prot_Q08650 [cytoplasm] → coenzyme A [lipid particle] + triglyceride (1-18:1, 2-18:1, 3-16:0) [lipid particle]
   Genes: DGA1

708. TAG lipase (1-18:1, 2-18:1, 3-16:0), lipid particle (arm)
   triglyceride (1-18:1, 2-18:1, 3-16:0) + H2O → pmet_r_3292  (lipid particle)
   Genes: LDH1 or TGL4 or TGL3 or TGL5

709. TAG lipase (1-18:1, 2-18:1, 3-16:0), lipid particle (No1)
   2.2584e-05 holo_prot_P38139 [cytoplasm] + pmet_r_3292 [lipid particle] → H+ [lipid particle] + palmitate [lipid particle] + diglyceride (1-18:1, 2-18:1) [lipid particle]
   Genes: LDH1

710. diacylglycerol acyltransferase (1-18:1, 2-18:1, 3-16:1), lipid particle (No1)
   palmitoleoyl-CoA(4-) [lipid particle] + diglyceride (1-18:1, 2-18:1) [lipid particle] + 0.00030193 holo_prot_Q08650 [cytoplasm] → coenzyme A [lipid particle] + triglyceride (1-18:1, 2-18:1, 3-16:1) [lipid particle]
   Genes: DGA1

711. TAG lipase (1-18:1, 2-18:1, 3-16:1), lipid particle (arm)
   triglyceride (1-18:1, 2-18:1, 3-16:1) + H2O → pmet_r_3293  (lipid particle)
   Genes: LDH1 or TGL4 or TGL3 or TGL5

712. TAG lipase (1-18:1, 2-18:1, 3-16:1), lipid particle (No1)
   2.2584e-05 holo_prot_P38139 [cytoplasm] + pmet_r_3293 [lipid particle] → H+ [lipid particle] + palmitoleate [lipid particle] + diglyceride (1-18:1, 2-18:1) [lipid particle]
   Genes: LDH1

713. diacylglycerol acyltransferase (1-18:1, 2-18:1, 3-18:0), lipid particle (No1)
   stearoyl-CoA [lipid particle] + diglyceride (1-18:1, 2-18:1) [lipid particle] + 0.00030193 holo_prot_Q08650 [cytoplasm] → coenzyme A [lipid particle] + triglyceride (1-18:1, 2-18:1, 3-18:0) [lipid particle]
   Genes: DGA1

714. TAG lipase (1-18:1, 2-18:1, 3-18:0), lipid particle (arm)
   triglyceride (1-18:1, 2-18:1, 3-18:0) + H2O → pmet_r_3294  (lipid particle)
   Genes: LDH1 or TGL4 or TGL3 or TGL5

715. TAG lipase (1-18:1, 2-18:1, 3-18:0), lipid particle (No1)
   2.2584e-05 holo_prot_P38139 [cytoplasm] + pmet_r_3294 [lipid particle] → H+ [lipid particle] + stearate [lipid particle] + diglyceride (1-18:1, 2-18:1) [lipid particle]
   Genes: LDH1

716. diacylglycerol acyltransferase (1-18:1, 2-18:1, 3-18:1), lipid particle (No1)
   oleoyl-CoA [lipid particle] + diglyceride (1-18:1, 2-18:1) [lipid particle] + 0.00030193 holo_prot_Q08650 [cytoplasm] → coenzyme A [lipid particle] + triglyceride (1-18:1, 2-18:1, 3-18:1) [lipid particle]
   Genes: DGA1

717. TAG lipase (1-18:1, 2-18:1, 3-18:1), lipid particle (arm)
   triglyceride (1-18:1, 2-18:1, 3-18:1) + H2O → pmet_r_3295  (lipid particle)
   Genes: LDH1 or TGL4 or TGL3 or TGL5

718. TAG lipase (1-18:1, 2-18:1, 3-18:1), lipid particle (No1)
   2.2584e-05 holo_prot_P38139 [cytoplasm] + pmet_r_3295 [lipid particle] → H+ [lipid particle] + oleate [lipid particle] + diglyceride (1-18:1, 2-18:1) [lipid particle]
   Genes: LDH1

719. DAG lipase (1-18:1, 2-18:1), lipid particle (No1)
   diglyceride (1-18:1, 2-18:1) [lipid particle] + H2O [lipid particle] + 2.2584e-05 holo_prot_P40308 [cytoplasm] → H+ [lipid particle] + oleate [lipid particle] + 1-monoglyceride (18:1) [lipid particle]
   Genes: TGL3

720. TAG lipase (1-18:1, 2-18:1, 3-18:1), lipid particle (No2)
   2.2584e-05 holo_prot_P36165 [cytoplasm] + pmet_r_3295 [lipid particle] → H+ [lipid particle] + oleate [lipid particle] + diglyceride (1-18:1, 2-18:1) [lipid particle]
   Genes: TGL4

721. TAG lipase (1-18:1, 2-18:1, 3-18:1), lipid particle (No3)
   2.2584e-05 holo_prot_P40308 [cytoplasm] + pmet_r_3295 [lipid particle] → H+ [lipid particle] + oleate [lipid particle] + diglyceride (1-18:1, 2-18:1) [lipid particle]
   Genes: TGL3

722. TAG lipase (1-18:1, 2-18:1, 3-18:1), lipid particle (No4)
   2.2584e-05 holo_prot_Q12043 [cytoplasm] + pmet_r_3295 [lipid particle] → H+ [lipid particle] + oleate [lipid particle] + diglyceride (1-18:1, 2-18:1) [lipid particle]
   Genes: TGL5

723. TAG lipase (1-18:1, 2-18:1, 3-18:0), lipid particle (No2)
   2.2584e-05 holo_prot_P36165 [cytoplasm] + pmet_r_3294 [lipid particle] → H+ [lipid particle] + stearate [lipid particle] + diglyceride (1-18:1, 2-18:1) [lipid particle]
   Genes: TGL4

724. TAG lipase (1-18:1, 2-18:1, 3-18:0), lipid particle (No3)
   2.2584e-05 holo_prot_P40308 [cytoplasm] + pmet_r_3294 [lipid particle] → H+ [lipid particle] + stearate [lipid particle] + diglyceride (1-18:1, 2-18:1) [lipid particle]
   Genes: TGL3

725. TAG lipase (1-18:1, 2-18:1, 3-18:0), lipid particle (No4)
   2.2584e-05 holo_prot_Q12043 [cytoplasm] + pmet_r_3294 [lipid particle] → H+ [lipid particle] + stearate [lipid particle] + diglyceride (1-18:1, 2-18:1) [lipid particle]
   Genes: TGL5

726. TAG lipase (1-18:1, 2-18:1, 3-16:1), lipid particle (No2)
   2.2584e-05 holo_prot_P36165 [cytoplasm] + pmet_r_3293 [lipid particle] → H+ [lipid particle] + palmitoleate [lipid particle] + diglyceride (1-18:1, 2-18:1) [lipid particle]
   Genes: TGL4

727. TAG lipase (1-18:1, 2-18:1, 3-16:1), lipid particle (No3)
   2.2584e-05 holo_prot_P40308 [cytoplasm] + pmet_r_3293 [lipid particle] → H+ [lipid particle] + palmitoleate [lipid particle] + diglyceride (1-18:1, 2-18:1) [lipid particle]
   Genes: TGL3

728. TAG lipase (1-18:1, 2-18:1, 3-16:1), lipid particle (No4)
   2.2584e-05 holo_prot_Q12043 [cytoplasm] + pmet_r_3293 [lipid particle] → H+ [lipid particle] + palmitoleate [lipid particle] + diglyceride (1-18:1, 2-18:1) [lipid particle]
   Genes: TGL5

729. TAG lipase (1-18:1, 2-18:1, 3-16:0), lipid particle (No2)
   2.2584e-05 holo_prot_P36165 [cytoplasm] + pmet_r_3292 [lipid particle] → H+ [lipid particle] + palmitate [lipid particle] + diglyceride (1-18:1, 2-18:1) [lipid particle]
   Genes: TGL4

730. TAG lipase (1-18:1, 2-18:1, 3-16:0), lipid particle (No3)
   2.2584e-05 holo_prot_P40308 [cytoplasm] + pmet_r_3292 [lipid particle] → H+ [lipid particle] + palmitate [lipid particle] + diglyceride (1-18:1, 2-18:1) [lipid particle]
   Genes: TGL3

731. TAG lipase (1-18:1, 2-18:1, 3-16:0), lipid particle (No4)
   2.2584e-05 holo_prot_Q12043 [cytoplasm] + pmet_r_3292 [lipid particle] → H+ [lipid particle] + palmitate [lipid particle] + diglyceride (1-18:1, 2-18:1) [lipid particle]
   Genes: TGL5

Subsystem: Glycerolipid metabolism